GMP biosynthesis via salvage pathway in Agrobacterium tomkonis CFBP 6623

Class: Purine metabolism. Proteins placed by automatic annotation (unreviewed entries).

Sub-pathway: GMP from guanine
Step 1 of 1: hypoxanthine phosphoribosyltransferase (EC 2.4.2.8); xanthine phosphoribosyltransferase (EC 2.4.2.22). Genes: gpt (AGR3A_Cc190143, A0A1S7P278)
  GMP + diphosphate = guanine + 5-phospho-alpha-D-ribose 1-diphosphate [RHEA:25424]
  IMP + diphosphate = hypoxanthine + 5-phospho-alpha-D-ribose 1-diphosphate [RHEA:17973]
  XMP + diphosphate = xanthine + 5-phospho-alpha-D-ribose 1-diphosphate [RHEA:10800]
